Organism: Homo sapiens
Evidence: text mining, prediction, high-throughput screens or automatic expansion of pathway diagrams; not curated as such by hand

Text-mined or predicted regulation:
- Transcription factors without a cited paper, each regulates transcription of [this gene product]: CEBPA, CTCF, EGR1, GATA2, GATA3, PRDM14, STAT1, TAL1, TFAP2C [PAZAR, DoRothEA confidence D]; DUX4, GATA1, IKZF1, MEIS2, PKNOX1, SOX6 [ReMap, DoRothEA confidence D]; FOS, FOXA1 [JASPAR, PAZAR, DoRothEA confidence C]; SP1, TFAP2A [RegNetwork, TRED, DoRothEA confidence D]

Target: HTR4
Identifier: Q13639
Protein name: 5-hydroxytryptamine receptor 4